ABC transporters - Qipengyuania rhodophyticola
KEGG pathway qip02010
Organism: Qipengyuania rhodophyticola (Prokaryotes > Bacteria > Alphaproteobacteria > Qipengyuania)
Genes are placed on KEGG's reference pathway by orthology. The organism may not use every step.
Only part of this genome's gene assignments is listed here.
Class: Environmental Information Processing > Membrane transport

Interactions and regulation (reference wiring, genes placed by orthology):
  Lipopolysaccharide is linked to lptB (relation type not given).

Genes:
  lptB (ACFCXQ_02150): lipopolysaccharide export system ATP-binding protein [K06861; EC 7.5.2.5]
